Acetyl-CoA biosynthesis in Psittacicella hinzii

Class: Metabolic intermediate biosynthesis. Proteins placed by automatic annotation (unreviewed entries).

Sub-pathway: acetyl-CoA from acetate
Step 1 of 2: acetate kinase (EC 2.7.2.1). Genes: ackA (CKF54_04750, A0A3A1Y5E2), ackA (CKF58_00295, A0A3A1YUZ2)
  acetate + ATP = acetyl phosphate + ADP [RHEA:11352]
